AMP biosynthesis via salvage pathway in Saccharomonospora viridis DSM 43017

Class: Purine metabolism. Proteins placed by automatic annotation (unreviewed entries).

Sub-pathway: AMP from ADP
Step 1 of 1: adenylate kinase (EC 2.7.4.3). Genes: adk (Svir_04190, C7MTW8)
  AMP + ATP = 2 ADP [RHEA:12973]

Sub-pathway: AMP from adenine
Step 1 of 1: adenine phosphoribosyltransferase (EC 2.4.2.7). Genes: apt (Svir_15120, C7MR01)
  AMP + diphosphate = 5-phospho-alpha-D-ribose 1-diphosphate + adenine [RHEA:16609]
